acetate conversion to acetyl-CoA

Organism: Zea mays B97
Source: MaizeGDB_E2P2_B97 E2P2 pathway table (computationally predicted pathway/genome database)

Identifier: PWY0-1313
Synonyms: acetic acid conversion to acetyl-CoA
Pathway class: Carboxylic Acid Degradation
Evidence in the reference record: experimental

Summary (from the reference record of this pathway):
This pathway is widely spread, and is found in archaea, bacteria and eukarya.

When halophilic archaebacteria grow on glucose they form acetate which is excreted into the medium. This conversion is catalyzed by the enzyme acetate-CoA ligase (ADP-forming) (see acetate formation from acetyl-CoA II). In stationary phase the cells consume the excreted acetate, in a pathway that involves its conversion back to acetyl-CoA. This reverse reaction is not catalyzed by acetate-CoA ligase (ADP-forming), but by acetyl-CoA synthetase (AMP-forming) [PMID 11409546].

In yeasts, respiratory dissimilation of pyruvate is initiated by its conversion into acetyl-CoA, which occurs either a direct reaction catalyzed by the mitochondrial pyruvate dehydrogenase complex, or via an indirect route, involving pyruvate decarboxylase, acetaldehyde dehydrogenase and acetyl-coenzyme A synthetase [PMID 13522696, 8012582].

Acetate plays multiple roles in the metabolism of Escherichia coli K-12. In the absence of other substrates acetate can serve as a total source of carbon and energy. The acs pathway (named after the acs gene, which encodes acetyl-CoA synthetase (AMP-forming) in this organism) is an inducible pathway that plays a major role in the aerobic utilization of acetate. Mutant strains blocked in the acs pathway grow poorly on acetate. Mutants blocked in both pathways are unable to grow on acetate. Because it is a high-affinity system, the acs pathway is the major scavenger of acetate when extracellular concentrations of it are low. It also enables Escherichia coli to utilize propanoate. Reviewed in Clark, D.P. and John E. Cronan. EcoSal module 3.4.4 [ECOSAL].

Steps:
1. coenzyme A + acetate + ATP <=> acetyl-CoA + diphosphate + AMP (EC 6.2.1.1; ACETATE--COA-LIGASE-RXN)
   enzyme: acetate--CoA ligase, encoded by Zm00018ab015260, Zm00018ab051660, Zm00018ab063710, Zm00018ab086590, Zm00018ab111900, Zm00018ab252380, Zm00018ab326530, Zm00018ab414900, Zm00018ab455490

Genes (9): Zm00018ab015260, Zm00018ab051660, Zm00018ab063710, Zm00018ab086590, Zm00018ab111900, Zm00018ab252380, Zm00018ab326530, Zm00018ab414900, Zm00018ab455490
